Protein biosynthesis > organelle machinery > mitochondrial ribosome > large ribosomal subunit proteome > component mtRPL7/L12
Petunia axillaris, MapMan bin assignment (PLAZA 5.0)

Identifier: 17.7.1.1.8
Parent bin: Protein biosynthesis > organelle machinery > mitochondrial ribosome > large ribosomal subunit proteome

Genes assigned to this bin (6):
Peaxi162Scf00047g02423, Peaxi162Scf00047g02451, Peaxi162Scf00198g00103, Peaxi162Scf00241g10022, Peaxi162Scf00548g00057, Peaxi162Scf00556g00055
